Organism: Digitaria exilis
Source: MapMan bin assignment (PLAZA 5.0)

Genes assigned to this bin (13):
Dexi3B01G0020660 Dexi3B01G0024790 Dexi5A01G0012410 Dexi5A01G0029930 Dexi5B01G0012710 Dexi5B01G0030240 Dexi7A01G0000430 Dexi9A01G0031300 Dexi9A01G0031310 Dexi9A01G0043420 Dexi9B01G0030160 Dexi9B01G0030170 Dexi9B01G0042680

MapMan bin: Protein homeostasis > proteolysis > protease inhibitor activities > Cystatin protease inhibitor
Identifier: 19.4.6.5
Parent bin: Protein homeostasis > proteolysis > protease inhibitor activities
